Butanoate metabolism - Drosophila persimilis
KEGG pathway dpe00650
Organism: Drosophila persimilis (Eukaryotes > Animals > Insects > Diptera)
Derived from the reference map by orthology, which does not show that the pathway is active here.
Class: Metabolism > Carbohydrate metabolism

## GABA (gamma-Aminobutyrate) shunt (module M00027, complete in this genome)
(1) L-Glutamate => 4-Aminobutanoate. L-Glutamate <=> 4-Aminobutanoate + CO2 (R00261, EC 4.1.1.15). Catalysed by glutamate decarboxylase: Gad1 (6603300).
(2) 4-Aminobutanoate <=> Succinate semialdehyde. 4-Aminobutanoate + 2-Oxoglutarate <=> Succinate semialdehyde + L-Glutamate (R01648, EC 2.6.1.19). Catalysed by 4-aminobutyrate aminotransferase / (S)-3-amino-2-methylpropionate transaminase: Gabat (6603329).
(3) Succinate semialdehyde => Succinate. Succinate semialdehyde + NAD+ + H2O <=> Succinate + NADH + H+ (R00713, EC 1.2.1.24). Catalysed by succinate-semialdehyde dehydrogenase: Ssadh (6591855).

## Ketone body biosynthesis, acetyl-CoA => acetoacetate/3-hydroxybutyrate/acetone (module M00088, partly present)
(1) Acetyl-CoA <=> Acetoacetyl-CoA. 2 Acetyl-CoA <=> CoA + Acetoacetyl-CoA (R00238, EC 2.3.1.9). Catalysed by acetyl-CoA C-acetyltransferase: Acat1 (6597613), Acat2 (6601016).
(2) Acetoacetyl-CoA + Acetyl-CoA => (S)-3-Hydroxy-3-methylglutaryl-CoA. (S)-3-Hydroxy-3-methylglutaryl-CoA + CoA <=> Acetyl-CoA + H2O + Acetoacetyl-CoA (R01978, EC 2.3.3.10). Catalysed by hydroxymethylglutaryl-CoA synthase: 6590096.
(3) (S)-3-Hydroxy-3-methylglutaryl-CoA => Acetoacetate + Acetyl-CoA. (S)-3-Hydroxy-3-methylglutaryl-CoA <=> Acetyl-CoA + Acetoacetate (R01360, EC 4.1.3.4). Catalysed by hydroxymethylglutaryl-CoA lyase: 6593418.
(4) Acetoacetate <=> (R)-3-Hydroxybutanoate. (R)-3-Hydroxybutanoate + NAD+ <=> Acetoacetate + NADH + H+ (R01361, EC 1.1.1.30). Catalysed by 3-hydroxybutyrate dehydrogenase: sro (6588197), 6600216.
(5) From the product of step 3: Acetoacetate => Acetone. Reaction R01366. No gene is listed for this step.

## Further reactions
Acetoacetate <=> Acetoacetyl-CoA. Succinyl-CoA + Acetoacetate <=> Succinate + Acetoacetyl-CoA (R00410, EC 2.8.3.5). Catalysed by 3-oxoacid CoA-transferase: SCOT (6599089).
Butanoyl-CoA => Crotonoyl-CoA. Butanoyl-CoA + FAD <=> FADH2 + Crotonoyl-CoA (R01175, EC 1.3.8.1). Catalysed by butyryl-CoA dehydrogenase: Arc42 (6594625), 6591392.
Crotonoyl-CoA <=> (S)-3-Hydroxybutanoyl-CoA. (S)-3-Hydroxybutanoyl-CoA <=> Crotonoyl-CoA + H2O (R03026, EC 4.2.1.17). Catalysed by enoyl-CoA hydratase: Echs1 (6592438); enoyl-CoA hydratase / long-chain 3-hydroxyacyl-CoA dehydrogenase: Mtpalpha (6589537).
2-Oxoglutarate => 2-Hydroxyglutarate. 2-Hydroxyglutarate + FAD <=> 2-Oxoglutarate + FADH2 (R03534, EC 1.1.99.2). Catalysed by 2-hydroxyglutarate dehydrogenase: L2HGDH (6589400).

## Compounds on the reference map, across all species
Pyruvate; Acetyl-CoA; L-Glutamate; 2-Oxoglutarate; Succinate; Succinyl-CoA; Fumarate; Methanol; Butanoyl-CoA; Acetoacetate; Acetone; Succinate semialdehyde; Butanoic acid; Acetoacetyl-CoA; 4-Aminobutanoate; (S)-3-Hydroxy-3-methylglutaryl-CoA; (R)-Malate; Diacetyl; (R)-Acetoin; Crotonoyl-CoA; 4-Hydroxybutanoic acid; (R)-3-Hydroxybutanoate; (S)-3-Hydroxybutanoyl-CoA; Maleic acid; Butanal; (S)-Acetoin; Propan-2-ol; Vinylacetyl-CoA; Glutaconyl-1-CoA; Butanoylphosphate; 2-Hydroxyglutarate; (R,R)-Butane-2,3-diol; (S,S)-Butane-2,3-diol; 2-Hydroxyglutaryl-CoA; (R)-3-Hydroxybutanoyl-CoA; (R)-3-((R)-3-Hydroxybutanoyloxy)butanoate; (S)-2-Acetolactate; 1-Butanol; Poly-beta-hydroxybutyrate; 3-Butynoate; 3-Butyn-1-al; 3-Butyn-1-ol; 4-Hydroxybutyryl-CoA; Methyl acetate; meso-2,3-Butanediol; Propane; Butane

## Modules complete in this genome
GABA (gamma-Aminobutyrate) shunt (M00027)

## Related pathways
Glycolysis / Gluconeogenesis; Citrate cycle (TCA cycle); Alanine, aspartate and glutamate metabolism; Arginine and proline metabolism; Pyruvate metabolism; Vitamin B6 metabolism
